indometacin pharmacodynamics pathway
Pan paniscus, Rat Genome Database Pathway Ontology annotations

The pathway of indometacin-target interaction and of the biochemical or physiological responses to drug. Indometacin is an inhibitor of cyclooxygenase enzymes and commonly used to reduce fever, pain and swelling in a wide range of conditions. Genetic variations can cause differences in the response of the organism to the drug.

Identifier: PW:0002315
Parent terms: is a indometacin drug pathway
Evidence codes: ISO sequence orthology

Genes annotated directly: ISO from SMPDB (28):
AKR1C3, ALOX12, ALOX12B, ALOX15, ALOX5, CBR1, CYP2B6, CYP2C8, CYP2E1, CYP2J2, CYP2U1, CYP4A11, CYP4F3, CYP4F8, EPHX2, GGT1, GPX1, LOC100971127, LTA4H, LTC4S, PLA2G2A, PRXL2B, PTGDS, PTGES, PTGIS,
PTGS1, PTGS2, TBXAS1
